Organism: Candidatus Chryseobacterium massiliense. Proteins placed by automatic annotation (unreviewed entries).

Sub-pathway: thiamine phosphate from 4-amino-2-methyl-5-diphosphomethylpyrimidine and 4-methyl-5-(2-phosphoethyl)-thiazole
Step 1 of 1: thiamine phosphate synthase (EC 2.5.1.3). Genes: thiE (DRF68_03360, A0A3D9BFT0)
  2-(2-carboxy-4-methylthiazol-5-yl)ethyl phosphate + 4-amino-2-methyl-5-(diphosphooxymethyl)pyrimidine + 2 H(+) = thiamine phosphate + CO2 + diphosphate [RHEA:47848]
  4-methyl-5-(2-phosphooxyethyl)-thiazole + 4-amino-2-methyl-5-(diphosphooxymethyl)pyrimidine + H(+) = thiamine phosphate + diphosphate [RHEA:22328]
  2-[(2R,5Z)-2-carboxy-4-methylthiazol-5(2H)-ylidene]ethyl phosphate + 4-amino-2-methyl-5-(diphosphooxymethyl)pyrimidine + 2 H(+) = thiamine phosphate + CO2 + diphosphate [RHEA:47844]

Sub-pathway: thiamine diphosphate from thiamine phosphate
Step 1 of 1: thiamine-phosphate kinase (EC 2.7.4.16). Genes: thiL (DRF68_13315, A0A3D9B1H8)
  thiamine phosphate + ATP = thiamine diphosphate + ADP [RHEA:15913]

Not placed at a step:
Member: phosphomethylpyrimidine synthase (EC 4.1.99.17). Genes: thiC (DRF68_03345, A0A3D9BG19)
  5-amino-1-(5-phospho-beta-D-ribosyl)imidazole + S-adenosyl-L-methionine = 4-amino-2-methyl-5-(phosphooxymethyl)pyrimidine + CO + 5'-deoxyadenosine + formate + L-methionine + 3 H(+) [RHEA:24840]
Member: thiazole synthase (EC 2.8.1.10). Genes: thiG (DRF68_03365, A0A3D9BFQ4)
  [ThiS sulfur-carrier protein]-C-terminal-Gly-aminoethanethioate + 2-iminoacetate + 1-deoxy-D-xylulose 5-phosphate = [ThiS sulfur-carrier protein]-C-terminal Gly-Gly + 2-[(2R,5Z)-2-carboxy-4-methylthiazol-5(2H)-ylidene]ethyl phosphate + 2 H2O + H(+) [RHEA:26297]

Pathway: thiamine diphosphate biosynthesis (cofactor biosynthesis) in Candidatus Chryseobacterium massiliense.
